A KEGG organism pathway
Organism: Heterobasidion irregulare (Eukaryotes > Fungi > Basidiomycetes > Agaricomycetes)
Projected from a reference pathway through KEGG orthologs, so not all of it need apply to this organism.
Only part of this genome's gene assignments is listed here.

## Reactions
Globotriaosylceramide => Lactosylceramide. H2O + Globotriaosylceramide <=> D-Galactose + Lactosylceramide (R05961, EC 3.2.1.22). Catalysed by alpha-galactosidase: HETIRDRAFT_101995, HETIRDRAFT_126780, HETIRDRAFT_39280, HETIRDRAFT_441362.
Globoside => Globotriaosylceramide. H2O + Globoside <=> N-Acetyl-D-galactosamine + Globotriaosylceramide (R05963, EC 3.2.1.52). Catalysed by hexosaminidase: HETIRDRAFT_151266, HETIRDRAFT_306181, HETIRDRAFT_33073, HETIRDRAFT_61259.

The pathway described above: Glycosphingolipid biosynthesis - globo and isoglobo series - Heterobasidion irregulare
KEGG pathway hir00603
Class: Metabolism > Glycan biosynthesis and metabolism
